One subsystem of EMBL GEMs Truepera radiovictrix DSM 17093, a genome-scale metabolic model of Truepera radiovictrix DSM 17093: 4 reactions and 4 genes.
The model file names no subsystems; reactions are grouped by the subsystem or pathway that their identifiers have in BiGG, VMH, KEGG or MetaCyc, so a group may be only a fragment of its pathway.

- 2 Fe3+ [extracellular space] + Ubiquinol [cytosol] -> 2 Fe2+ [extracellular space] + 2 H+ [extracellular space] + Ubiquinone [cytosol]. Quinon:iron(III) oxidoreductase, no gene assigned.
- 2 Flavodoxin reduced + H+ + NADH + 2 NADP+ <-> 2 Flavodoxin semi oxidized + NAD+ + 2 NADPH in the cytosol. Flavodoxin : nadp reductase, no gene assigned.
- FADH2 + 2 NAD+ + Ferredoxin (reduced form 4:2) <-> FAD + 2 NADH + Ferredoxin (oxidized form 4:2) in the cytosol. NAD:FAD oxidoreductase, encoded by WP_013176699.1 and WP_013176700.1.
- 3 H+ [cytosol] + NADH [cytosol] + Ubiquinone [cytosol] -> NAD+ [cytosol] + 2 H+ [extracellular space] + Ubiquinol [cytosol]. NADH dehydrogenase, encoded by WP_013178230.1 or WP_013179435.1.

Subsystem: Energy Metabolism